Pathway: Amoebiasis - Tupaia chinensis (Chinese tree shrew)
KEGG pathway tup05146
Organism: Tupaia chinensis (Chinese tree shrew) (Eukaryotes > Animals > Mammals > Scandentia)
Genes are placed on KEGG's reference pathway by orthology. The organism may not use every step.
Class: Human Diseases > Infectious disease: parasitic

Entamoeba histolytica, an extracellular protozoan parasite is a human pathogen that invades the intestinal epithelium. Infection occurs on ingestion of contaminated water and food. The pathogenesis of amoebiasis begins with parasite attachment and disruption of the intestinal mucus layer, followed by apoptosis of host epithelial cells. Intestinal tissue destruction causes severe dysentery and ulcerations in amoebic colitis. Several amoebic proteins such as lectins, cysteine proteineases, and amoebapores are associated with the invasion process. The parasite can cause extraintestinal infection like amoebic liver abscess by evading immune response.

## Interactions and regulation (reference wiring, genes placed by orthology)
Key: -> activation, -| inhibition, => induced expression, =| repressed expression, --- binding, -+- dissociation, ..> indirect effect, -/- lost interaction, ... state change.
HSPB1 -| NFKB1/RELA (indirect effect)
GNAQ group (GNAQ, GNA11, GNA14, GNA15) -> PLCB3 group (PLCB3, PLCB4, PLCB1, PLCB2) (indirect effect)
PLCB3 group -> PRKCA/PRKCB/PRKCG via Diacylglycerol
GNAS/GNAL/102501321 [GNAS] -> ADCY1 (indirect effect)
IL1B -> IL1R1/IL1R2
IL1R1/IL1R2 -> NFKB1/RELA (indirect effect)
the complex of CD14 + TLR2/TLR4 -> NFKB1/RELA (indirect effect)
ITGB2/ITGAM/102497567 [ITGB2] -> PIK3R2 group (PIK3R2, PIK3R3, PIK3R1, PIK3CA, PIK3CD, PIK3CB, 106736453 [PIK3CA_B_D])
PIK3R2 group -> Hydrogen peroxide (indirect effect)
PRDX1 -| Hydrogen peroxide
SERPINB10 group (SERPINB10, SERPINB13, SERPINB4, SERPINB9, SERPINB6) -| CTSG

## Genes
PIK3CA (102483329): phosphatidylinositol 4,5-bisphosphate 3-kinase catalytic subunit alpha isoform [K00922; EC 2.7.1.153]
PIK3CD (102500530): phosphatidylinositol-4,5-bisphosphate 3-kinase catalytic subunit delta [K00922; EC 2.7.1.153]
PIK3CB (102502163): phosphatidylinositol-4,5-bisphosphate 3-kinase catalytic subunit beta [K00922; EC 2.7.1.153]
106736453: phosphatidylinositol 4,5-bisphosphate 3-kinase catalytic subunit alpha isoform-like [K00922; EC 2.7.1.153]
CTSG (102471354): cathepsin G [K01319; EC 3.4.21.20]
ARG1 (102479659): arginase 1 [K01476; EC 3.5.3.1]
ARG2 (102502017): arginase 2 [K01476; EC 3.5.3.1]
CASP3 (102472926): caspase 3 [K02187; EC 3.4.22.56]
102487119: caspase-3-like [K02187; EC 3.4.22.56]
NFKB1 (102487413): nuclear factor kappa B subunit 1 [K02580]
PIK3R2 (102469401): phosphoinositide-3-kinase regulatory subunit 2 [K02649]
PIK3R3 (102484444): phosphoinositide-3-kinase regulatory subunit 3 [K02649]
PIK3R1 (102484500): phosphoinositide-3-kinase regulatory subunit 1 [K02649]
PRKCA (102495954): protein kinase C alpha [K02677; EC 2.7.11.13]
TNF (102497973): tumor necrosis factor [K03156]
C8A (102499283): complement component 8 subunit alpha [K03997]
C8B (102498857): complement component 8 subunit beta [K03998]
C9 (102485793): complement component 9 [K04000]
PRKACA (102478525): protein kinase cAMP-activated catalytic subunit alpha [K04345; EC 2.7.11.11]
PRKACB (102502506): protein kinase cAMP-activated catalytic subunit beta [K04345; EC 2.7.11.11]
IL1R1 (102492414): interleukin 1 receptor type 1 [K04386]
IL1R2 (102491995): interleukin 1 receptor type 2 [K04387]
CD14 (102502997): CD14 molecule [K04391]
HSPB1 (102469463): heat shock protein family B (small) member 1 [K04455]
IL1B (102475138): interleukin 1 beta [K04519]
GNAS (102489563): guanine nucleotide-binding protein G(s) subunit alpha isoforms XLas [K04632]
102501321: guanine nucleotide-binding protein G(s) subunit alpha [K04632]
GNAL (102478287): G protein subunit alpha L [K04633]
GNAQ (102468263): G protein subunit alpha q [K04634]
GNA11 (102479071): G protein subunit alpha 11 [K04635]
GNA14 (102469090): G protein subunit alpha 14 [K04636]
GNA15 (102502424): G protein subunit alpha 15 [K04637]
IFNG (102470542): interferon gamma [K04687]
RELA (102490451): RELA proto-oncogene, NF-kB subunit [K04735]
102490996: interleukin 6 [K05405]
IL6 (102496137): interleukin-6 [K05405]
106733357: interleukin 6 [K05405]
106733358: interleukin 6 [K05405]
106733575: interleukin 6 [K05405]
106733746: interleukin 6 [K05405]
106734037: interleukin 6 [K05405]
106734038: interleukin 6 [K05405]
106734039: interleukin 6 [K05405]
IL12A (102493627): interleukin 12A [K05406]
IL12B (102499876): interleukin 12B [K05425]
CSF2 (102498758): colony stimulating factor 2 [K05427]
IL10 (102484682): interleukin 10 [K05443]
102467686: C-X-C motif chemokine 1/2/3 [K05505]
102472622: C-X-C motif chemokine 1/2/3 [K05505]
LAMC1 (102490693): laminin subunit gamma 1 [K05635]
LAMB1 (102469659): laminin subunit beta 1 [K05636]
LAMA2 (102481486): laminin subunit alpha 2 [K05637]
LAMA1 (102488646): laminin subunit alpha 1 [K05637]
ACTN4 (102493901): actinin alpha 4 [K05699]
ACTN1 (102494430): actinin alpha 1 [K05699]
VCL (102470450): vinculin [K05700]
FN1 (102490245): fibronectin 1 [K05717]
PTK2 (102483369): protein tyrosine kinase 2 [K05725; EC 2.7.10.2]
PLCB3 (102472532): phospholipase C beta 3 [K05858; EC 3.1.4.11]
PLCB4 (102476196): phospholipase C beta 4 [K05858; EC 3.1.4.11]
PLCB1 (102477438): phospholipase C beta 1 [K05858; EC 3.1.4.11]
PLCB2 (102492903): phospholipase C beta 2 [K05858; EC 3.1.4.11]
COL1A1 (102469999): collagen type I alpha 1 chain [K06236]
COL1A2 (102496034): collagen type I alpha 2 chain [K06236]
COL4A3 (102478229): collagen type IV alpha 3 chain [K06237]
COL4A1 (102479923): collagen type IV alpha 1 chain [K06237]
COL4A2 (102480773): collagen type IV alpha 2 chain [K06237]
COL4A5 (102486100): collagen type IV alpha 5 chain [K06237]
COL4A6 (102489000): collagen type IV alpha 6 chain [K06237]
COL4A4 (102494131): collagen type IV alpha 4 chain [K06237]
LAMA5 (102471895): laminin subunit alpha 5 [K06240]
LAMA3 (102496463): laminin subunit alpha 3 [K06240]
LAMB2 (102484646): laminin subunit beta 2 [K06243]
LAMB3 (102500921): laminin subunit beta 3 [K06244]
LAMB4 (102469239): laminin subunit beta 4 [K06245]
LAMC2 (102480923): laminin subunit gamma 2 [K06246]
LAMC3 (102470123): laminin subunit gamma 3 [K06247]
CD1D (102489974): CD1d molecule [K06448]
CD1C (102491657): T-cell surface glycoprotein CD1c [K06448]
CD1B (102492072): T-cell surface glycoprotein CD1b [K06448]
102497057: T-cell surface glycoprotein CD1 [K06448]
CD1E (102497477): CD1e molecule [K06448]
ITGAM (102483623): integrin subunit alpha M [K06461]
102497567: integrin beta-2-like [K06464]
ITGB2 (102501274): integrin beta-2 [K06464]
102473679: uncharacterized LOC102473679 [K06856]
102498935: uncharacterized LOC102498935 [K06856]
106733485: uncharacterized LOC106733485 [K06856]
RAB5A (102473232): RAB5A, member RAS oncogene family [K07887]
RAB5B (102500692): RAB5B, member RAS oncogene family [K07888]
RAB5C (102491203): RAB5C, member RAS oncogene family [K07889]
RAB7A (102483527): RAB7A, member RAS oncogene family [K07897; EC 3.6.5.2]
RAB7B (102477807): RAB7B, member RAS oncogene family [K07898]
ADCY1 (102468873): adenylate cyclase 1 [K08041; EC 4.6.1.1]
CXCL8 (102471344): C-X-C motif chemokine ligand 8 [K10030]
TLR2 (102482498): toll like receptor 2 [K10159]
TLR4 (102501464): toll like receptor 4 [K10160]
MUC2 (102470397): mucin 2, oligomeric mucus\/gel-forming [K10955]
NOS2 (102471872): nitric oxide synthase 2 [K13241; EC 1.14.13.39]
PRDX1 (102473833): peroxiredoxin 1 [K13279; EC 1.11.1.24]
TGFB1 (102488524): transforming growth factor beta 1 [K13375]
TGFB2 (102500482): transforming growth factor beta 2 [K13376]
TGFB3 (102497029): transforming growth factor beta 3 [K13377]
SERPINB10 (102469207): serpin family B member 10 [K13963]
SERPINB13 (102471477): serpin family B member 13 [K13963]
SERPINB4 (102480057): serpin B4 [K13963]
SERPINB9 (102499976): serpin family B member 9 [K13963]
SERPINB6 (102501072): serpin family B member 6 [K13963]
PRKCB (102469271): protein kinase C beta [K19662; EC 2.7.11.13]
PRKCG (102497204): protein kinase C gamma [K19663; EC 2.7.11.13]
COL3A1 (102492116): collagen type III alpha 1 chain [K19720]
